# Ezh1
Organism: Mus musculus (translated from human by orthology)
Evidence: text mining, prediction, high-throughput screens or automatic expansion of pathway diagrams; not curated as such by hand
Identifier: A0A0R4J1C0

Text-mined or predicted regulation:
Transcription factors without a cited paper, each regulates transcription of Ezh1: Cebpa, Ctcf, Egr1, Ets1, Foxp1, Hnf4a [PAZAR, DoRothEA confidence D]; E2f6 [ENCODE-proximal]; Foxa1 [ENCODE-proximal, PAZAR, DoRothEA confidence D]